# Steroid biosynthesis - Chionomys nivalis (European snow vole)
KEGG pathway cnl00100
Organism: Chionomys nivalis (European snow vole) (Eukaryotes > Animals > Mammals > Rodents)
Projected from a reference pathway through KEGG orthologs, so not all of it need apply to this organism.
Only part of this genome's gene assignments is listed here.
Class: Metabolism > Lipid metabolism

Cholesterol biosynthesis, FPP => cholesterol (module M00101, complete in this genome):
1. trans,trans-Farnesyl diphosphate => Presqualene diphosphate. 2 trans,trans-Farnesyl diphosphate <=> Diphosphate + Presqualene diphosphate (R00702, EC 2.5.1.21). Catalysed by farnesyl-diphosphate farnesyltransferase: Fdft1 (130885200).
2. Presqualene diphosphate => Squalene. Presqualene diphosphate + NADPH + H+ <=> Diphosphate + Squalene + NADP+ (R02872, EC 2.5.1.21). Catalysed by farnesyl-diphosphate farnesyltransferase: Fdft1.
3. Squalene => (S)-2,3-Epoxysqualene. Squalene + Oxygen + [Reduced NADPH---hemoprotein reductase] <=> (S)-2,3-Epoxysqualene + [Oxidized NADPH---hemoprotein reductase] + H2O (R02874, EC 1.14.14.17). Catalysed by squalene monooxygenase: Sqle (130889186).
4. (S)-2,3-Epoxysqualene <=> Lanosterol (R03199, EC 5.4.99.7). Catalysed by lanosterol synthase: Lss (130861879).
5. Lanosterol => 4,4-Dimethyl-5alpha-cholesta-8,14,24-trien-3beta-ol. Lanosterol + 3 [Reduced NADPH---hemoprotein reductase] + 3 Oxygen <=> 4,4-Dimethyl-5alpha-cholesta-8,14,24-trien-3beta-ol + Formate + 3 [Oxidized NADPH---hemoprotein reductase] + 4 H2O (R05640, EC 1.14.14.154). Catalysed by sterol 14alpha-demethylase: 130874333.
6. 4,4-Dimethyl-5alpha-cholesta-8,14,24-trien-3beta-ol => 14-Demethyllanosterol. 14-Demethyllanosterol + NADP+ <=> 4,4-Dimethyl-5alpha-cholesta-8,14,24-trien-3beta-ol + NADPH + H+ (R05639, EC 1.3.1.70). Catalysed by Delta14-sterol reductase: Tm7sf2 (130879481); Delta14-sterol reductase (lamin-B receptor): Lbr (130875158).
7. 14-Demethyllanosterol => 4alpha-Methylzymosterol-4-carboxylate. 14-Demethyllanosterol + 6 Ferrocytochrome b5 + 3 Oxygen + 6 H+ <=> 4alpha-Methylzymosterol-4-carboxylate + 6 Ferricytochrome b5 + 4 H2O (R07509, EC 1.14.18.9). Catalysed by methylsterol monooxygenase: Msmo1 (130862777).
8. 4alpha-Methylzymosterol-4-carboxylate => 3-Keto-4-methylzymosterol. 4alpha-Methylzymosterol-4-carboxylate + NADP+ <=> 3-Keto-4-methylzymosterol + NADPH + H+ + CO2 (R07494, EC 1.1.1.170). Catalysed by sterol-4alpha-carboxylate 3-dehydrogenase (decarboxylating): Nsdhl (130868663).
9. 3-Keto-4-methylzymosterol => 4alpha-Methylzymosterol. 3-Keto-4-methylzymosterol + NADPH + H+ <=> 4alpha-Methylzymosterol + NADP+ (R07495, EC 1.1.1.270). Catalysed by 17beta-estradiol 17-dehydrogenase / 3beta-hydroxysteroid 3-dehydrogenase: Hsd17b7 (130875179).
10. 4alpha-Methylzymosterol => 4alpha-Carboxy-5alpha-cholesta-8,24-dien-3beta-ol. 4alpha-Methylzymosterol + 6 Ferrocytochrome b5 + 3 Oxygen + 6 H+ <=> 4alpha-Carboxy-5alpha-cholesta-8,24-dien-3beta-ol + 6 Ferricytochrome b5 + 4 H2O (R12403, EC 1.14.18.9). Catalysed by methylsterol monooxygenase: Msmo1.
11. 4alpha-Carboxy-5alpha-cholesta-8,24-dien-3beta-ol => Zymosterone. 4alpha-Carboxy-5alpha-cholesta-8,24-dien-3beta-ol + NADP+ <=> Zymosterone + NADPH + H+ + CO2 (R12404, EC 1.1.1.170). Catalysed by sterol-4alpha-carboxylate 3-dehydrogenase (decarboxylating): Nsdhl.
12. Zymosterone => Zymosterol. Zymosterone + NADPH + H+ <=> Zymosterol + NADP+ (R12405, EC 1.1.1.270). Catalysed by 17beta-estradiol 17-dehydrogenase / 3beta-hydroxysteroid 3-dehydrogenase: Hsd17b7.
13. Zymosterol <=> 5alpha-Cholest-8-en-3beta-ol. Zymosterol + NADPH + H+ <=> 5alpha-Cholest-8-en-3beta-ol + NADP+ (R07498, EC 1.3.1.72). Catalysed by Delta24-sterol reductase: Dhcr24 (130884030).
14. 5alpha-Cholest-8-en-3beta-ol => Lathosterol. Lathosterol <=> 5alpha-Cholest-8-en-3beta-ol (R03353, EC 5.3.3.5). Catalysed by cholestenol Delta-isomerase: Ebp (130867610).
15. Lathosterol => 7-Dehydrocholesterol. Lathosterol + 2 Ferrocytochrome b5 + Oxygen + 2 H+ <=> 7-Dehydrocholesterol + 2 Ferricytochrome b5 + 2 H2O (R07215, EC 1.14.19.20). Catalysed by Delta7-sterol 5-desaturase: Sc5d (130873190).
16. 7-Dehydrocholesterol => Cholesterol. Cholesterol + NAD+ <=> 7-Dehydrocholesterol + NADH + H+ (R01451, EC 1.3.1.21). Catalysed by 7-dehydrocholesterol reductase: Dhcr7 (130879512). Alternatively: Cholesterol + NADP+ <=> 7-Dehydrocholesterol + NADPH + H+ (R01456, EC 1.3.1.21). Catalysed by 7-dehydrocholesterol reductase: Dhcr7.

Further reactions:
* Obtusifoliol => 4alpha-Methyl-5alpha-ergosta-8,14,24(28)-trien-3beta-ol. Obtusifoliol + 3 [Reduced NADPH---hemoprotein reductase] + 3 Oxygen <=> 4alpha-Methyl-5alpha-ergosta-8,14,24(28)-trien-3beta-ol + Formate + 3 [Oxidized NADPH---hemoprotein reductase] + 4 H2O (R05731, EC 1.14.14.154). Catalysed by sterol 14alpha-demethylase: 130874333.
* 4alpha-Methyl-5alpha-ergosta-8,14,24(28)-trien-3beta-ol => 4alpha-Methylfecosterol. 4alpha-Methyl-5alpha-ergosta-8,14,24(28)-trien-3beta-ol + NADPH + H+ <=> 4alpha-Methylfecosterol + NADP+ (R07483, EC 1.3.1.70). Catalysed by Delta14-sterol reductase: Tm7sf2.
* 4alpha-Methylfecosterol <=> 24-Methylenelophenol (R07484, EC 5.3.3.5). Catalysed by cholestenol Delta-isomerase: Ebp.
* Delta7-Avenasterol => 5-Dehydroavenasterol. Delta7-Avenasterol + 2 Ferrocytochrome b5 + Oxygen + 2 H+ <=> 5-Dehydroavenasterol + 2 Ferricytochrome b5 + 2 H2O (R07486, EC 1.14.19.20). Catalysed by Delta7-sterol 5-desaturase: Sc5d.
* 5-Dehydroavenasterol <=> Isofucosterol (R07487, EC 1.3.1.21). Catalysed by 7-dehydrocholesterol reductase: Dhcr7.
* Isofucosterol => beta-Sitosterol. Isofucosterol + NADPH + H+ <=> beta-Sitosterol + NADP+ (R07488, EC 1.3.1.-). Catalysed by Delta24-sterol reductase: Dhcr24.
* Episterol => 5-Dehydroepisterol. Episterol + 2 Ferrocytochrome b5 + Oxygen + 2 H+ <=> 5-Dehydroepisterol + 2 Ferricytochrome b5 + 2 H2O (R07491, EC 1.14.19.20). Catalysed by Delta7-sterol 5-desaturase: Sc5d.
* 5-Dehydroepisterol <=> 24-Methylenecholesterol (R07492, EC 1.3.1.21). Catalysed by 7-dehydrocholesterol reductase: Dhcr7.
* 24-Methylenecholesterol => Campesterol. 24-Methylenecholesterol + NADPH + H+ <=> Campesterol + NADP+ (R07493, EC 1.3.1.-). Catalysed by Delta24-sterol reductase: Dhcr24.
* Calcidiol => Calcitriol. Calcidiol + 2 Reduced adrenal ferredoxin + 2 H+ + Oxygen <=> Calcitriol + Oxidized adrenal ferredoxin + H2O (R03610, EC 1.14.15.18). Catalysed by calcidiol 1-monooxygenase (25-hydroxyvitamin D3 1alpha-hydroxylase): 130866204.
* Episterol => 5,7,24(28)-Ergostatrienol. Episterol + 2 Ferrocytochrome b5 + Oxygen + 2 H+ <=> 5,7,24(28)-Ergostatrienol + 2 Ferricytochrome b5 + 2 H2O (R07505). Catalysed by Delta7-sterol 5-desaturase: Sc5d.
* 24-Methylenecholesterol => 24-epi-Campesterol. 24-Methylenecholesterol + NADPH + H+ <=> 24-epi-Campesterol + NADP+ (R11096, EC 1.3.1.-). Catalysed by Delta24-sterol reductase: Dhcr24.
* Lanosterol <=> 24,25-Dihydrolanosterol. Lanosterol + NADPH + H+ <=> 24,25-Dihydrolanosterol + NADP+ (R03689, EC 1.3.1.72). Catalysed by Delta24-sterol reductase: Dhcr24.
* Lanosterol => 4,4-Dimethyl-5alpha-cholesta-8,14,24-trien-3beta-ol. Lanosterol + 6 Reduced ferredoxin + 6 H+ + 3 Oxygen <=> 4,4-Dimethyl-5alpha-cholesta-8,14,24-trien-3beta-ol + Formate + 6 Oxidized ferredoxin + 4 H2O (R12323, EC 1.14.15.36). Catalysed by sterol 14alpha-demethylase: 130874333.
* 14-Demethyllanosterol <=> 4,4-Dimethyl-5alpha-cholesta-8-en-3beta-ol. 14-Demethyllanosterol + NADPH + H+ <=> 4,4-Dimethyl-5alpha-cholesta-8-en-3beta-ol + NADP+ (R07499, EC 1.3.1.72). Catalysed by Delta24-sterol reductase: Dhcr24.
* Zymosterol <=> 5alpha-Cholesta-7,24-dien-3beta-ol (R04804, EC 5.3.3.5). Catalysed by cholestenol Delta-isomerase: Ebp.
* 7-Dehydrodesmosterol <=> 7-Dehydrocholesterol. 7-Dehydrodesmosterol + NADPH + H+ <=> 7-Dehydrocholesterol + NADP+ (R07507, EC 1.3.1.72). Catalysed by Delta24-sterol reductase: Dhcr24.
* Lathosterol <=> 5alpha-Cholesta-7,24-dien-3beta-ol. Lathosterol + NADP+ <=> 5alpha-Cholesta-7,24-dien-3beta-ol + NADPH + H+ (R05703, EC 1.3.1.72). Catalysed by Delta24-sterol reductase: Dhcr24.
* Cholesterol <=> Desmosterol. Cholesterol + NADP+ <=> Desmosterol + H+ + NADPH (R01457, EC 1.3.1.72). Catalysed by Delta24-sterol reductase: Dhcr24.
* Cholesterol ester => Cholesterol. Cholesterol ester + H2O <=> Cholesterol + Fatty acid (R01462, EC 3.1.1.13). Catalysed by lysosomal acid lipase/cholesteryl ester hydrolase: Lipa (130879672); bile salt-stimulated lipase: Cel (130864868).
* Calcidiol => Secalciferol. Calcidiol + 2 Reduced adrenal ferredoxin + 2 H+ + Oxygen <=> Secalciferol + 2 Oxidized adrenal ferredoxin + H2O (R09516, EC 1.14.15.16). Catalysed by vitamin D3 24-hydroxylase: 130881952.
* Calcitriol => Calcitetrol. Calcitriol + 2 Reduced adrenal ferredoxin + 2 H+ + Oxygen <=> Calcitetrol + 2 Oxidized adrenal ferredoxin + H2O (R09515, EC 1.14.15.16). Catalysed by vitamin D3 24-hydroxylase: 130881952.

Modules complete in this genome:
* Cholesterol biosynthesis, FPP => cholesterol (M00101)
